Pentose and glucuronate interconversion in Alteromonas pelagimontana

Class: Carbohydrate metabolism. Proteins placed by automatic annotation (unreviewed entries).

Member: mannonate dehydratase (EC 4.2.1.8). Genes: uxuA (CA267_004920, A0A6M4MAH5)
  D-mannonate = 2-dehydro-3-deoxy-D-gluconate + H2O [RHEA:20097]
Member: glucuronate isomerase (EC 5.3.1.12). Genes: uxaC (CA267_010185, A0A6M4MDF5)
  aldehydo-D-galacturonate = keto-D-tagaturonate [RHEA:27702]
  D-glucuronate = D-fructuronate [RHEA:13049]
